Organism: Rhizopus delemar RA 99-880. Proteins placed by automatic annotation (unreviewed entries).

Member: triose-phosphate isomerase (EC 5.3.1.1). Genes: RO3G_03048 (I1BQ64)
  D-glyceraldehyde 3-phosphate = dihydroxyacetone phosphate [RHEA:18585]
Member: phosphoenolpyruvate carboxykinase (ATP) (EC 4.1.1.49). Genes: RO3G_10363 (I1CB23), RO3G_15978 (I1CS37)
  oxaloacetate + ATP = phosphoenolpyruvate + ADP + CO2 [RHEA:18617]
Member: pyruvate carboxylase (EC 6.4.1.1). Genes: RO3G_06931 (I1C196)
  hydrogencarbonate + pyruvate + ATP = oxaloacetate + ADP + phosphate + H(+) [RHEA:20844]

Pathway: gluconeogenesis (carbohydrate biosynthesis) in Rhizopus delemar RA 99-880.
